S-adenosyl-L-methionine biosynthesis in Borreliella valaisiana VS116

Class: Amino-acid biosynthesis. Proteins placed by automatic annotation (unreviewed entries).

Sub-pathway: S-adenosyl-L-methionine from L-methionine
Step 1 of 1: methionine adenosyltransferase (EC 2.5.1.6). Genes: metK (BVAVS116_0372, D6RXL5)
  L-methionine + ATP + H2O = S-adenosyl-L-methionine + phosphate + diphosphate [RHEA:21080]
